Bipolaris sorokiniana Step 82 post secure gene annotations (JorgeAEP/JorgeEspejel_MasterThesis): Phenylalanine, tyrosine and tryptophan biosynthesis
Organism: Bipolaris sorokiniana
27 reactions and 22 genes.

1. L-arogenate hydro-lyase (decarboxylating; L-phenylalanine-forming) (R00691), EC 4.2.1.51, 4.2.1.91
   L-Arogenate ⇌ H2O + CO2 + L-Phenylalanine  (cytosol)
   Genes: COCSADRAFT_158057
   Note: Included by getKEGGModelForOrganism (using HMMs)

2. L-phenylalanine:oxygen oxidoreductase (deaminating) (R00689), EC 1.4.3.2
   H2O + Oxygen + L-Phenylalanine ⇌ Ammonia + Hydrogen peroxide + Phenylpyruvate  (cytosol)
   Genes: COCSADRAFT_94107 or COCSADRAFT_36991
   Note: Included by getKEGGModelForOrganism (using HMMs)

3. L-phenylalanine:pyruvate aminotransferase (R00692), EC 2.6.1.58
   Pyruvate + L-Phenylalanine ⇌ L-Alanine + Phenylpyruvate  (cytosol)
   Genes: COCSADRAFT_92370
   Note: Included by getKEGGModelForOrganism (using HMMs)

4. L-tyrosine:pyruvate aminotransferase (R09254), EC 2.6.1.58
   Pyruvate + L-Tyrosine ⇌ L-Alanine + 3-(4-Hydroxyphenyl)pyruvate  (cytosol)
   Genes: COCSADRAFT_92370
   Note: Included by getKEGGModelForOrganism (using HMMs)

5. L-tyrosine:oxygen oxidoreductase (deaminating) (R00729), EC 1.4.3.2
   H2O + Oxygen + L-Tyrosine ⇌ Ammonia + Hydrogen peroxide + 3-(4-Hydroxyphenyl)pyruvate  (cytosol)
   Genes: COCSADRAFT_94107 or COCSADRAFT_36991
   Note: Included by getKEGGModelForOrganism (using HMMs)

6. L-tyrosine:2-oxoglutarate aminotransferase (R00734), EC 2.6.1.1, 2.6.1.5, 2.6.1.9, 2.6.1.57
   2-Oxoglutarate + L-Tyrosine ⇌ L-Glutamate + 3-(4-Hydroxyphenyl)pyruvate  (cytosol)
   Genes: COCSADRAFT_32068 or COCSADRAFT_140624 or COCSADRAFT_35583 or COCSADRAFT_107906 or COCSADRAFT_92370
   Note: Included by getKEGGModelForOrganism (using HMMs)

7. L-phenylalanine:2-oxoglutarate aminotransferase (R00694), EC 2.6.1.1, 2.6.1.5, 2.6.1.9, 2.6.1.57
   2-Oxoglutarate + L-Phenylalanine ⇌ L-Glutamate + Phenylpyruvate  (cytosol)
   Genes: COCSADRAFT_32068 or COCSADRAFT_140624 or COCSADRAFT_35583 or COCSADRAFT_107906 or COCSADRAFT_92370
   Note: Included by getKEGGModelForOrganism (using HMMs)

8. chorismate pyruvate-lyase (amino-accepting) (R00986), EC 4.1.3.27
   L-Glutamine + Chorismate ⇌ Pyruvate + L-Glutamate + Anthranilate  (cytosol)
   Genes: COCSADRAFT_153588 or COCSADRAFT_166302
   Note: Included by getKEGGModelForOrganism (using HMMs)

9. chorismate pyruvate-lyase (amino-accepting; anthranilate-forming) (R00985), EC 4.1.3.27
   Ammonia + Chorismate ⇌ H2O + Pyruvate + Anthranilate  (cytosol)
   Genes: COCSADRAFT_153588 or COCSADRAFT_166302
   Note: Included by getKEGGModelForOrganism (using HMMs)

10. N-(5-phospho-D-ribosyl)anthranilate:pyrophosphate phosphoribosyl-transferase (R01073), EC 2.4.2.18
   Diphosphate + N-(5-Phospho-D-ribosyl)anthranilate ⇌ Anthranilate + 5-Phospho-alpha-D-ribose 1-diphosphate  (cytosol)
   Genes: COCSADRAFT_41954
   Note: Included by getKEGGModelForOrganism (using HMMs)

11. prephenate hydro-lyase (decarboxylating; phenylpyruvate-forming) (R01373), EC 4.2.1.51, 4.2.1.91
   Prephenate ⇌ H2O + CO2 + Phenylpyruvate  (cytosol)
   Genes: COCSADRAFT_158057
   Note: Included by getKEGGModelForOrganism (using HMMs)

12. prephenate:NADP+ oxidoreductase(decarboxylating) (R01730), EC 1.3.1.13
   NADP+ + Prephenate ⇌ NADPH + CO2 + H+ + 3-(4-Hydroxyphenyl)pyruvate  (cytosol)
   Genes: COCSADRAFT_29078
   Note: Included by getKEGGModelForOrganism (using HMMs)

13. phosphoenolpyruvate:D-erythrose-4-phosphate C-(1-carboxyvinyl)transferase (phosphate hydrolysing, 2-carboxy-2-oxoethyl-forming) (R01826), EC 2.5.1.54
   H2O + Phosphoenolpyruvate + D-Erythrose 4-phosphate ⇌ Orthophosphate + 2-Dehydro-3-deoxy-D-arabino-heptonate 7-phosphate  (cytosol)
   Genes: COCSADRAFT_189237
   Note: Included by getKEGGModelForOrganism (using HMMs)

14. 2-dehydro-3-deoxy-D-arabino-heptonate 7-phosphate phosphate-lyase (cyclyzing) (R03083), EC 4.2.3.4
   2-Dehydro-3-deoxy-D-arabino-heptonate 7-phosphate ⇌ Orthophosphate + 3-Dehydroquinate  (cytosol)
   Genes: COCSADRAFT_217249 or COCSADRAFT_38955
   Note: Included by getKEGGModelForOrganism (using HMMs)

15. L-quinate:NAD+ 3-oxidoreductase; (R01872), EC 1.1.1.24, 1.1.1.282
   NAD+ + Quinate ⇌ NADH + H+ + 3-Dehydroquinate  (cytosol)
   Genes: COCSADRAFT_107251
   Note: Included by getKEGGModelForOrganism (using HMMs)

16. 3-dehydroquinate hydro-lyase (R03084), EC 4.2.1.10
   3-Dehydroquinate ⇌ H2O + 3-Dehydroshikimate  (cytosol)
   Genes: COCSADRAFT_217249 or COCSADRAFT_40434 or COCSADRAFT_32663
   Note: Included by getKEGGModelForOrganism (using HMMs)

17. 3-dehydroshikimate hydro-lyase (R01627), EC 4.2.1.118
   3-Dehydroshikimate ⇌ H2O + 3,4-Dihydroxybenzoate  (cytosol)
   Genes: COCSADRAFT_32668
   Note: Included by getKEGGModelForOrganism (using HMMs)

18. shikimate:NADP+ 3-oxidoreductase (R02413), EC 1.1.1.25, 1.1.1.282
   NADP+ + Shikimate ⇌ NADPH + H+ + 3-Dehydroshikimate  (cytosol)
   Genes: COCSADRAFT_217249
   Note: Included by getKEGGModelForOrganism (using HMMs)

19. ATP:shikimate 3-phosphotransferase (R02412), EC 2.7.1.71
   ATP + Shikimate ⇌ ADP + Shikimate 3-phosphate  (cytosol)
   Genes: COCSADRAFT_217249
   Note: Included by getKEGGModelForOrganism (using HMMs)

20. phosphoenolpyruvate:3-phosphoshikimate 5-O-(1-carboxyvinyl)-transferase (R03460), EC 2.5.1.19
   Phosphoenolpyruvate + Shikimate 3-phosphate ⇌ Orthophosphate + 5-O-(1-Carboxyvinyl)-3-phosphoshikimate  (cytosol)
   Genes: COCSADRAFT_217249
   Note: Included by getKEGGModelForOrganism (using HMMs)

21. 5-O-(1-carboxyvinyl)-3-phosphoshikimate phosphate-lyase (chorismate-forming) (R01714), EC 4.2.3.5
   5-O-(1-Carboxyvinyl)-3-phosphoshikimate ⇌ Orthophosphate + Chorismate  (cytosol)
   Genes: COCSADRAFT_40586
   Note: Included by getKEGGModelForOrganism (using HMMs)

22. chorismate pyruvatemutase (R01715), EC 5.4.99.5
   Chorismate ⇌ Prephenate  (cytosol)
   Genes: COCSADRAFT_166970
   Note: Included by getKEGGModelForOrganism (using HMMs)

23. N-(5-phospho-beta-D-ribosyl)anthranilate ketol-isomerase (R03509), EC 5.3.1.24
   N-(5-Phospho-D-ribosyl)anthranilate ⇌ 1-(2-Carboxyphenylamino)-1-deoxy-D-ribulose 5-phosphate  (cytosol)
   Genes: COCSADRAFT_153588
   Note: Included by getKEGGModelForOrganism (using HMMs)

24. 1-(2-carboxyphenylamino)-1-deoxy-D-ribulose-5-phosphate carboxy-lyase(cyclizing) (R03508), EC 4.1.1.48
   1-(2-Carboxyphenylamino)-1-deoxy-D-ribulose 5-phosphate ⇌ H2O + CO2 + Indoleglycerol phosphate  (cytosol)
   Genes: COCSADRAFT_153588
   Note: Included by getKEGGModelForOrganism (using HMMs)

25. (1S,2R)-1-C-(indol-3-yl)glycerol 3-phosphate D-glyceraldehyde-3-phosphate-lyase (R02340), EC 4.1.2.8, 4.2.1.20
   Indoleglycerol phosphate ⇌ D-Glyceraldehyde 3-phosphate + Indole  (cytosol)
   Genes: COCSADRAFT_130258
   Note: Included by getKEGGModelForOrganism (using HMMs)

26. L-serine hydro-lyase [adding 1-C-(indol-3-yl)glycerol 3-phosphate; L-tryptophan and glyceraldehyde-3-phosphate-forming] (R02722), EC 4.2.1.20
   L-Serine + Indoleglycerol phosphate ⇌ H2O + L-Tryptophan + D-Glyceraldehyde 3-phosphate  (cytosol)
   Genes: COCSADRAFT_130258
   Note: Included by getKEGGModelForOrganism (using HMMs)

27. L-serine hydro-lyase (adding indole; L-tryptophan-forming) (R00674), EC 4.2.1.20, 4.2.1.122
   L-Serine + Indole ⇌ H2O + L-Tryptophan  (cytosol)
   Genes: COCSADRAFT_130258
   Note: Included by getKEGGModelForOrganism (using HMMs)